Target: Prss38
Organism: Rattus norvegicus (translated from human by orthology)
Evidence: text mining, prediction, high-throughput screens or automatic expansion of pathway diagrams; not curated as such by hand
Identifier: F1LVG1

Text-mined or predicted regulation:
- Zfp263 regulates transcription of Prss38 [PAZAR, DoRothEA confidence D; PMID 19887448]
- Transcription factors without a cited paper, each regulates transcription of Prss38: Egr1, Ets1, Fos, Foxa1, Runx1, Tal1, Tfap2c [PAZAR, DoRothEA confidence D]; Snapc4 [ReMap, DoRothEA confidence D]